EMBL GEMs Escherichia vulneris NBRC 102420: Membrane Lipid Metabolism
Organism: Escherichia vulneris NBRC 102420
58 reactions and 28 genes.
The model file names no subsystems; reactions are grouped by the subsystem or pathway that their identifiers have in BiGG, VMH, KEGG or MetaCyc, so a group may be only a fragment of its pathway.

reaction | equation | compartment | EC | gene rule | PMID
ACOAD1f: Acyl-CoA dehydrogenase (butanoyl-CoA) | Butanoyl-CoA + FAD <-> Crotonoyl-CoA + FADH2 | cytosol | 1.3.99.3 | WP_042388513.1 or WP_042396143.1 | -
ECOAH1: 3-hydroxyacyl-CoA dehydratase (3-hydroxybutanoyl-CoA) | (S)-3-Hydroxybutanoyl-CoA <-> Crotonoyl-CoA + H2O | cytosol | 4.2.1.55 | WP_042389934.1 or WP_042395899.1 | -
ACOAD2f: Acyl-CoA dehydrogenase (hexanoyl-CoA) | FAD + Hexanoyl-CoA (n-C6:0CoA) <-> FADH2 + Trans-Hex-2-enoyl-CoA | cytosol | 1.3.99.3 | WP_042388513.1 or WP_042396143.1 | -
ECOAH2: 3-hydroxyacyl-CoA dehydratase (3-hydroxyhexanoyl-CoA) | (S)-3-Hydroxyhexanoyl-CoA <-> H2O + Trans-Hex-2-enoyl-CoA | cytosol | 4.2.1.74 | WP_042389934.1 or WP_042395899.1 | -
ACOAD3f: Acyl-CoA dehydrogenase (octanoyl-CoA) | FAD + Octanoyl-CoA (n-C8:0CoA) <-> FADH2 + Trans-Oct-2-enoyl-CoA | cytosol | 1.3.99.3 | WP_042388513.1 or WP_042396143.1 | -
ECOAH3: 3-hydroxyacyl-CoA dehydratase (3-hydroxyoctanoyl-CoA) | (S)-3-Hydroxyoctanoyl-CoA <-> H2O + Trans-Oct-2-enoyl-CoA | cytosol | 4.2.1.74 | WP_042389934.1 or WP_042395899.1 | -
ACOAD5f: Acyl-CoA dehydrogenase (dodecanoyl-CoA) | Dodecanoyl-CoA (n-C12:0CoA) + FAD -> Trans-Dodec-2-enoyl-CoA + FADH2 | cytosol | 1.3.99.3 | WP_042388513.1 or WP_042396143.1 | -
ECOAH5: 3-hydroxyacyl-CoA dehydratase (3-hydroxydodecanoyl-CoA) | (S)-3-Hydroxydodecanoyl-CoA <-> Trans-Dodec-2-enoyl-CoA + H2O | cytosol | 4.2.1.74 | WP_042389934.1 or WP_042395899.1 | -
ACOAD6f: Acyl-CoA dehydrogenase (tetradecanoyl-CoA) | FAD + Tetradecanoyl-CoA (n-C14:0CoA) <-> FADH2 + Trans-Tetradec-2-enoyl-CoA | cytosol | 1.3.99.3 | WP_042388513.1 or WP_042396143.1 | -
CTECOAI6: 3-cis-2-trans-enoyl-CoA isomerase | Tetradecenoyl-CoA (n-C14:1CoA) <-> Trans-Tetradec-2-enoyl-CoA | cytosol | 5.3.3.8 | WP_042391382.1 or WP_042395899.1 | -
ECOAH6: 3-hydroxyacyl-CoA dehydratase (3-hydroxytetradecanoyl-CoA) | (S)-3-Hydroxytetradecanoyl-CoA <-> H2O + Trans-Tetradec-2-enoyl-CoA | cytosol | 4.2.1.74 | WP_042389934.1 or WP_042395899.1 | -
ACOAD8f: Acyl-CoA dehydrogenase (octadecanoyl-CoA) | FAD + Stearoyl-CoA (n-C18:0CoA) <-> FADH2 + Trans-Octadec-2-enoyl-CoA | cytosol | - | WP_042388513.1 or WP_042396143.1 | -
CTECOAI8: 3-cis-2-trans-enoyl-CoA isomerase | Octadecenoyl-CoA (n-C18:1CoA) <-> Trans-Octadec-2-enoyl-CoA | cytosol | 5.3.3.8 | WP_042391382.1 or WP_042395899.1 | -
ECOAH8: 3-hydroxyacyl-CoA dehydratase (3-hydroxyoctadecanoyl-CoA) | (S)-3-Hydroxyoctadecanoyl-CoA <-> H2O + Trans-Octadec-2-enoyl-CoA | cytosol | 4.2.1.134 | WP_042389934.1 or WP_042395899.1 | -
CTECOAI7: 3-cis-2-trans-enoyl-CoA isomerase | Hexadecenoyl-CoA (n-C16:1CoA) <-> Trans-Hexadec-2-enoyl-CoA | cytosol | 5.3.3.8 | WP_042391382.1 or WP_042395899.1 | -
ACOAD7f: Acyl-CoA dehydrogenase (hexadecanoyl-CoA) | FAD + Palmitoyl-CoA (n-C16:0CoA) <-> FADH2 + Trans-Hexadec-2-enoyl-CoA | cytosol | 1.3.99.3 | WP_042388513.1 or WP_042396143.1 | -
ECOAH7: 3-hydroxyacyl-CoA dehydratase (3-hydroxyhexadecanoyl-CoA) | (S)-3-Hydroxyhexadecanoyl-CoA <-> H2O + Trans-Hexadec-2-enoyl-CoA | cytosol | 4.2.1.74 | WP_042389934.1 or WP_042395899.1 | -
ACACT1r: Acetyl-CoA C-acetyltransferase | 2 Acetyl-CoA <-> Acetoacetyl-CoA + CoA | cytosol | 2.3.1.9 | WP_042389496.1 or WP_042395902.1 | -
HACD1: 3-hydroxyacyl-CoA dehydrogenase (acetoacetyl-CoA) | Acetoacetyl-CoA + H+ + NADH <-> (S)-3-Hydroxybutanoyl-CoA + NAD+ | cytosol | 1.1.1.35 | WP_042389934.1 or WP_042395899.1 | -
HACD1i: 3-hydroxyacyl-CoA dehydrogenase (acetoacetyl-CoA) | (S)-3-Hydroxybutanoyl-CoA + NAD+ -> Acetoacetyl-CoA + H+ + NADH | cytosol | 1.1.1.35 | WP_042389934.1 or WP_042391382.1 or WP_042395899.1 | -
KAT1: 3-ketoacyl-CoA thiolase | Acetoacetyl-CoA + CoA -> 2 Acetyl-CoA | cytosol | 2.3.1.9 | WP_042389496.1 or WP_042395902.1 | -
ACACT2r: Acetyl-CoA C-acyltransferase (butanoyl-CoA) (r) | Acetyl-CoA + Butanoyl-CoA <-> 3-Oxohexanoyl-CoA + CoA | cytosol | 2.3.1.9 | WP_042389496.1 or WP_042395902.1 | -
HACD2: 3-hydroxyacyl-CoA dehydrogenase (3-oxohexanoyl-CoA) | 3-Oxohexanoyl-CoA + H+ + NADH <-> (S)-3-Hydroxyhexanoyl-CoA + NAD+ | cytosol | 1.1.1.35 | WP_042389934.1 or WP_042395899.1 | -
HACD2i: 3-hydroxyacyl-CoA dehydrogenase (3-oxohexanoyl-CoA) | (S)-3-Hydroxyhexanoyl-CoA + NAD+ -> 3-Oxohexanoyl-CoA + H+ + NADH | cytosol | 1.1.1.35 | WP_042389934.1 or WP_042391382.1 or WP_042395899.1 | -
ACACT3r: Acetyl-CoA C-acyltransferase (hexanoyl-CoA) (r) | Acetyl-CoA + Hexanoyl-CoA (n-C6:0CoA) <-> 3-Oxooctanoyl-CoA + CoA | cytosol | 2.3.1.9 | WP_042389496.1 or WP_042395902.1 | -
HACD3: 3-hydroxyacyl-CoA dehydrogenase (3-oxooctanoyl-CoA) | 3-Oxooctanoyl-CoA + H+ + NADH <-> (S)-3-Hydroxyoctanoyl-CoA + NAD+ | cytosol | 1.1.1.35 | WP_042389934.1 or WP_042395899.1 | -
HACD3i: 3-hydroxyacyl-CoA dehydrogenase (3-oxooctanoyl-CoA) | (S)-3-Hydroxyoctanoyl-CoA + NAD+ -> 3-Oxooctanoyl-CoA + H+ + NADH | cytosol | 1.1.1.35 | WP_042389934.1 or WP_042391382.1 or WP_042395899.1 | -
ACACT4r: Acetyl-CoA C-acyltransferase (octanoyl-CoA) (r) | Acetyl-CoA + Octanoyl-CoA (n-C8:0CoA) <-> 3-Oxodecanoyl-CoA + CoA | cytosol | 2.3.1.9 | WP_042389496.1 or WP_042395902.1 | -
HACD4: 3-hydroxyacyl-CoA dehydrogenase (3-oxodecanoyl-CoA) | 3-Oxodecanoyl-CoA + H+ + NADH <-> (S)-3-Hydroxydecanoyl-CoA + NAD+ | cytosol | 1.1.1.35 | WP_042389934.1 or WP_042395899.1 | -
ECOAH4: 3-hydroxyacyl-CoA dehydratase (3-hydroxydecanoyl-CoA) | (S)-3-Hydroxydecanoyl-CoA <-> Trans-Dec-2-enoyl-CoA + H2O | cytosol | 4.2.1.74 | WP_042389934.1 or WP_042395899.1 | -
ACOAD4f: Acyl-CoA dehydrogenase (decanoyl-CoA) | Decanoyl-CoA (n-C10:0CoA) + FAD <-> Trans-Dec-2-enoyl-CoA + FADH2 | cytosol | 1.3.99.3 | WP_042388513.1 or WP_042396143.1 | -
HACD4i: 3-hydroxyacyl-CoA dehydrogenase (3-oxodecanoyl-CoA) | (S)-3-Hydroxydecanoyl-CoA + NAD+ -> 3-Oxodecanoyl-CoA + H+ + NADH | cytosol | 1.1.1.35 | WP_042389934.1 or WP_042391382.1 or WP_042395899.1 | -
ACACT6r: Acetyl-CoA C-acyltransferase (dodecanoyl-CoA) (r) | Acetyl-CoA + Dodecanoyl-CoA (n-C12:0CoA) <-> 3-Oxotetradecanoyl-CoA + CoA | cytosol | 2.3.1.9 | WP_042389496.1 or WP_042395902.1 | -
HACD6: 3-hydroxyacyl-CoA dehydrogenase (3-oxotetradecanoyl-CoA) | 3-Oxotetradecanoyl-CoA + H+ + NADH <-> (S)-3-Hydroxytetradecanoyl-CoA + NAD+ | cytosol | 1.1.1.35 | WP_042389934.1 or WP_042395899.1 | -
HACD6i: 3-hydroxyacyl-CoA dehydrogenase (3-oxotetradecanoyl-CoA) | (S)-3-Hydroxytetradecanoyl-CoA + NAD+ -> 3-Oxotetradecanoyl-CoA + H+ + NADH | cytosol | 1.1.1.35 | WP_042389934.1 or WP_042391382.1 or WP_042395899.1 | -
ACACT7r: Acetyl-CoA C-acyltransferase (tetradecanoyl-CoA) (r) | Acetyl-CoA + Tetradecanoyl-CoA (n-C14:0CoA) <-> 3-Oxohexadecanoyl-CoA + CoA | cytosol | 2.3.1.9 | WP_042389496.1 or WP_042395902.1 | -
HACD7: 3-hydroxyacyl-CoA dehydrogenase (3-oxohexadecanoyl-CoA) | 3-Oxohexadecanoyl-CoA + H+ + NADH <-> (S)-3-Hydroxyhexadecanoyl-CoA + NAD+ | cytosol | 1.1.1.35 | WP_042389934.1 or WP_042395899.1 | -
HACD7i: 3-hydroxyacyl-CoA dehydrogenase (3-oxohexadecanoyl-CoA) | (S)-3-Hydroxyhexadecanoyl-CoA + NAD+ -> 3-Oxohexadecanoyl-CoA + H+ + NADH | cytosol | 1.1.1.35 | WP_042389934.1 or WP_042391382.1 or WP_042395899.1 | -
ACACT8r: Acetyl-CoA acyltransferase (hexadecanoyl-CoA), (r) | 3-Oxooctadecanoyl-CoA + CoA <-> Acetyl-CoA + Palmitoyl-CoA (n-C16:0CoA) | cytosol | - | WP_042389496.1 or WP_042395902.1 | -
ACCOAC: Acetyl-CoA carboxylase | Acetyl-CoA + ATP + Bicarbonate -> ADP + H+ + Malonyl-CoA + Phosphate | cytosol | 6.4.1.2 | WP_042389523.1 and WP_042389987.1 and accB [WP_042389989_1] and WP_042390644.1 | -
MCOATA: Malonyl-CoA-ACP transacylase | Acyl carrier protein + Malonyl-CoA <-> CoA + Malonyl-[acyl-carrier protein] | cytosol | 2.3.1.86 | WP_042392761.1 or WP_042393057.1 or (WP_042392761.1 and acpP [WP_042392766_1]) | -
C141SN: Fatty acid biosynthesis (n-C14:1) | Acetoacetyl-ACP + 16 H+ + 5 Malonyl-[acyl-carrier protein] + 11 NADPH -> 5 Acyl carrier protein + 5 CO2 + 6 H2O + 11 NADP+ + Cis-tetradec-7-enoyl-[acyl-carrier protein] (n-C14:1) | cytosol | - | - | -
ACOATA: Acetyl-CoA ACP transacylase | Acyl carrier protein + Acetyl-CoA <-> Acetyl-ACP + CoA | cytosol | 2.3.1.86 | WP_042392759.1 or (WP_042392759.1 and acpP [WP_042392766_1]) | -
KAS14: Beta-ketoacyl-ACP synthase | Acetyl-ACP + H+ + Malonyl-[acyl-carrier protein] -> Acyl carrier protein + Acetoacetyl-ACP + CO2 | cytosol | 2.3.1.86 | WP_042389508.1 or WP_042392769.1 | -
PASYN_EC: Phosphatidic acid synthase (Ecoli) | Glycerol 3-phosphate + 0.14 Cis-hexadec-9-enoyl-[acyl-carrier protein] (n-C16:1) + 0.04 Myristoyl-ACP (n-C14:0ACP) + Cis-octadec-11-enoyl-[acyl-carrier protein] (n-C18:1) + 0.72 Palmitoyl-ACP (n-C16:0ACP) + 0.1 Cis-tetradec-7-enoyl-[acyl-carrier protein] (n-C14:1) -> 2 Acyl carrier protein + 0.02 Phosphatidate (E.coli) | cytosol | - | WP_042388886.1 and WP_042390342.1 | -
DASYN_EC: CDP-Diacylglycerol synthetase (Ecoli) | CTP + H+ + 0.02 Phosphatidate (E.coli) <-> Diphosphate + 0.02 CDPdiacylglycerol (E coli) | cytosol | - | cdsA [WP_042390624_1] | -
PGSA_EC: Phosphatidylglycerol synthase (Ecoli) | Glycerol 3-phosphate + 0.02 CDPdiacylglycerol (E coli) <-> CMP + H+ + 0.02 Phosphatidylglycerophosphate (Ecoli) | cytosol | - | pgsA [WP_042391408_1] | -
PGPP_EC: Phosphatidylglycerol phosphate phosphatase (Ecoli) | H2O + 0.02 Phosphatidylglycerophosphate (Ecoli) -> Phosphate + 0.02 Phosphatidylglycerol (Ecoli) | cytosol | 3.1.3.27 | WP_042391580.1 or WP_042394298.1 | -
PSSA_EC: Phosphatidylserine syntase (Ecoli) | L-Serine + 0.02 CDPdiacylglycerol (E coli) <-> CMP + H+ + 0.02 Phosphatidylserine (Ecoli) | cytosol | - | WP_042395477.1 | -
PSD_EC: Phosphatidylserine decarboxylase (Ecoli) | H+ + 0.02 Phosphatidylserine (Ecoli) -> CO2 + 0.02 Phosphatidylethanolamine (ecoli) | cytosol | 4.1.1.65 | asd [WP_042388671_1] | -
KAS15: Beta-ketoacyl-ACP synthase (2) | Acetyl-CoA + H+ + Malonyl-[acyl-carrier protein] -> Acetoacetyl-ACP + CO2 + CoA | cytosol | 2.3.1.180 | WP_042392759.1 | -
KAS16: 3-hydroxy-myristoyl-ACP synthesis | Dodecanoyl-ACP (n-C12:0ACP) + 2 H+ + Malonyl-[acyl-carrier protein] + NADPH -> (R)-3-Hydroxytetradecanoyl-[acyl-carrier protein] + Acyl carrier protein + CO2 + NADP+ | cytosol | - | (WP_042389508.1 and fabG [WP_042392763_1]) or (fabG [WP_042392763_1] and WP_042392769.1) | -
MACPD: Malonyl-ACP decarboxylase | H+ + Malonyl-[acyl-carrier protein] -> Acetyl-ACP + CO2 | cytosol | 4.1.1.87 | WP_042389508.1 or (WP_042393063.1 and WP_042393065.1) | -
ACACT5r: Acetyl-CoA C-acyltransferase (decanoyl-CoA) (r) | 3-Oxododecanoyl-CoA + CoA -> Acetyl-CoA + Decanoyl-CoA (n-C10:0CoA) | cytosol | 2.3.1.9 | WP_042389496.1 or WP_042395902.1 | -
HACD5: 3-hydroxyacyl-CoA dehydrogenase (3-oxododecanoyl-CoA) | 3-Oxododecanoyl-CoA + H+ + NADH <-> (S)-3-Hydroxydodecanoyl-CoA + NAD+ | cytosol | 1.1.1.35 | WP_042389934.1 or WP_042395899.1 | -
HACD5i: 3-hydroxyacyl-CoA dehydrogenase (3-oxododecanoyl-CoA) | (S)-3-Hydroxydodecanoyl-CoA + NAD+ -> 3-Oxododecanoyl-CoA + H+ + NADH | cytosol | 1.1.1.35 | WP_042389934.1 or WP_042391382.1 or WP_042395899.1 | -
HACD8: 3-hydroxyacyl-CoA dehydrogenase (3-oxooctadecanoyl-CoA), peroxisomal | 3-Oxooctadecanoyl-CoA + H+ + NADH <-> (S)-3-Hydroxyoctadecanoyl-CoA + NAD+ | cytosol | 1.1.1.35 | WP_042389934.1 or WP_042395899.1 | -
HACD8i: 3-hydroxyacyl-CoA dehydrogenase (3-oxooctadecanoyl-CoA) | (S)-3-Hydroxyoctadecanoyl-CoA + NAD+ -> 3-Oxooctadecanoyl-CoA + H+ + NADH | cytosol | 1.1.1.35 | WP_042389934.1 or WP_042391382.1 or WP_042395899.1 | -